Organism: Chromatium okenii. Proteins placed by automatic annotation (unreviewed entries).

Sub-pathway: (S)-dihydroorotate from bicarbonate
Step 2 of 3: aspartate carbamoyltransferase (EC 2.1.3.2). Genes: pyrB (CXB77_17000, A0A2S7XPR6)
  carbamoyl phosphate + L-aspartate = N-carbamoyl-L-aspartate + phosphate + H(+) [RHEA:20013]
Step 3 of 3: dihydroorotase (EC 3.5.2.3). Genes: pyrC (CXB77_11285, A0A2S7XRF4)
  (S)-dihydroorotate + H2O = N-carbamoyl-L-aspartate + H(+) [RHEA:24296]

Sub-pathway: UMP from orotate
Step 1 of 2: orotate phosphoribosyltransferase (EC 2.4.2.10). Genes: pyrE (CXB77_16980, A0A2S7XQB7)
  orotidine 5'-phosphate + diphosphate = orotate + 5-phospho-alpha-D-ribose 1-diphosphate [RHEA:10380]
Step 2 of 2: orotidine-5'-phosphate decarboxylase (EC 4.1.1.23). Genes: pyrF (CXB77_13205, A0A2S7XNC2)
  orotidine 5'-phosphate + H(+) = UMP + CO2 [RHEA:11596]

Pathway: UMP biosynthesis via de novo pathway (pyrimidine metabolism) in Chromatium okenii.
